# Legionella pneumophila NCTC11286

Carbohydrate-active enzymes of this genome, by CAZy family (locus or protein name [GenBank protein]).
Taxonomy ID: 446
Lineage: cellular organisms; Bacteria; Pseudomonadati; Pseudomonadota; Gammaproteobacteria; Legionellales; Legionellaceae; Legionella
Glycoside Hydrolases (GH) in 19 proteins; GlycosylTransferases (GT) in 21 proteins; Carbohydrate Esterases (CE) in 2 proteins; Auxiliary Activitys (AA) in 1 proteins; Carbohydrate-Binding Modules (CBM) in 6 proteins

GH3
  SAMEA4040027_00889 (BglX) [SNV93373.1]
  SAMEA4040027_01206 (YbbD) [SNV95218.1]
GH5
  SAMEA4040027_01903 (YlfB) [SNV98304.1]
GH13
  SAMEA4040027_01650 (Amya_1) [SNV97406.1]
  SAMEA4040027_01652 [SNV97413.1]
  SAMEA4040027_02581 (Amya_2) [SNW01014.1]
GH15
  SAMEA4040027_00426 [SNV90314.1]
GH18
  SAMEA4040027_01127 (ChiD) [SNV94725.1]
  SAMEA4040027_02207 (ChiA) [SNV99579.1]
GH23
  SAMEA4040027_00672 (SlT) [SNV92081.1]
GH23+CBM50+CBM50
  SAMEA4040027_01133 (MltE) [SNV94763.1]
GH23+CBM50+CBM50+CBM50
  SAMEA4040027_01266 (MltD) [SNV95599.1]
GH73
  SAMEA4040027_01241 (FlgJ) [SNV95433.1]
GH102
  SAMEA4040027_01990 (Mlta_1) [SNV98672.1]
  SAMEA4040027_02598 (Mlta_2) [SNW01054.1]
GH103
  SAMEA4040027_02986 (Mltb_2) [SNW02073.1]
  SAMEA4040027_01857 (Mltb_1) [SNV98116.1]
GHnc
  SAMEA4040027_01376 [SNV96205.1]
  SAMEA4040027_01477 (Rlpa_1) [SNV96540.1]
GT2
  SAMEA4040027_01372 (ArnC) [SNV96191.1]
  SAMEA4040027_00784 (Wbbl_1) [SNV92767.1]
  SAMEA4040027_02528 (YfdH) [SNW00873.1]
  SAMEA4040027_00822 [SNV92989.1]
  SAMEA4040027_00785 (Wbbl_2) [SNV92773.1]
GT4
  SAMEA4040027_01607 (Mgta_1) [SNV97249.1]
  SAMEA4040027_02956 (CapM) [SNW01991.1]
GT9
  SAMEA4040027_03016 (RfaF) [SNW02155.1]
  SAMEA4040027_02745 (RfaQ) [SNW01443.1]
GT19
  SAMEA4040027_01336 (Lpxb_1) [SNV96044.1]
  SAMEA4040027_03012 (Lpxb_2) [SNW02144.1]
GT28
  SAMEA4040027_00811 (MurG) [SNV92927.1]
GT30
  SAMEA4040027_02333 (WaaA) [SNW00131.1]
GT32
  SAMEA4040027_01976 [SNV98623.1]
GT51
  SAMEA4040027_01642 (PbpD) [SNV97380.1]
  SAMEA4040027_00930 (MrcA) [SNV93610.1]
GT88
  SAMEA4040027_01333 [SNV96030.1]
  SAMEA4040027_01455 (Lgt3) [SNV96451.1]
GT119
  SAMEA4040027_02663 (FtsW) [SNW01222.1]
  SAMEA4040027_01339 (MrdB) [SNV96059.1]
GT121
  SAMEA4040027_00823 [SNV92995.1]
CE4
  SAMEA4040027_01612 (Cda1) [SNV97266.1]
CE11
  SAMEA4040027_02656 (LpxC) [SNW01203.1]
AA10+CBM73
  SAMEA4040027_00205 (GbpA) [SNV88516.1]
CBM50
  SAMEA4040027_01256 (NlpD) [SNV95529.1]
  SAMEA4040027_02749 (AmiB) [SNW01455.1]
  SAMEA4040027_02644 [SNW01170.1]